One subsystem of EMBL GEMs Pseudoruegeria aquimaris CECT 7680, a genome-scale metabolic model of Pseudoruegeria aquimaris CECT 7680: 20 reactions and 21 genes.
The model file names no subsystems; reactions are grouped by the subsystem or pathway that their identifiers have in BiGG, VMH, KEGG or MetaCyc, so a group may be only a fragment of its pathway.

1. Adenylosuccinate synthase, EC 6.3.4.4
   L-Aspartate + GTP + IMP -> N6-(1,2-Dicarboxyethyl)-AMP + GDP + 2 H+ + Phosphate  (cytosol)
   Genes: WP_085867082.1

2. Adenylsuccinate lyase, EC 4.3.2.2
   N6-(1,2-Dicarboxyethyl)-AMP <-> AMP + Fumarate  (cytosol)
   Genes: WP_085868626.1

3. Adenylosuccinate lyase, EC 4.3.2.2
   (S)-2-[5-Amino-1-(5-phospho-D-ribosyl)imidazole-4-carboxamido]succinate <-> 5-Amino-1-(5-Phospho-D-ribosyl)imidazole-4-carboxamide + Fumarate  (cytosol)
   Genes: WP_085868626.1

4. Phosphoribosylaminoimidazolecarboxamide formyltransferase, EC 2.1.2.3
   10-Formyltetrahydrofolate + 5-Amino-1-(5-Phospho-D-ribosyl)imidazole-4-carboxamide <-> 5-Formamido-1-(5-phospho-D-ribosyl)imidazole-4-carboxamide + 5,6,7,8-Tetrahydrofolate  (cytosol)
   Genes: WP_085869829.1

5. IMP cyclohydrolase, EC 3.5.4.10
   H2O + IMP <-> 5-Formamido-1-(5-phospho-D-ribosyl)imidazole-4-carboxamide  (cytosol)
   Genes: WP_085869829.1

6. Phosphoribosylglycinamide formyltransferase, EC 2.1.2.2
   10-Formyltetrahydrofolate + N1-(5-Phospho-D-ribosyl)glycinamide <-> N2-Formyl-N1-(5-phospho-D-ribosyl)glycinamide + H+ + 5,6,7,8-Tetrahydrofolate  (cytosol)
   Genes: WP_085866764.1

7. Phosphoribosylformylglycinamidine synthase, EC 6.3.5.3
   ATP + N2-Formyl-N1-(5-phospho-D-ribosyl)glycinamide + L-Glutamine + H2O -> ADP + 2-(Formamido)-N1-(5-phospho-D-ribosyl)acetamidine + L-Glutamate + H+ + Phosphate  (cytosol)
   Genes: WP_085866951.1

8. Phosphoribosylaminoimidazole synthase, EC 6.3.3.1
   ATP + 2-(Formamido)-N1-(5-phospho-D-ribosyl)acetamidine -> ADP + 5-amino-1-(5-phospho-D-ribosyl)imidazole + 2 H+ + Phosphate  (cytosol)
   Genes: WP_085866765.1

9. Aspartate carbamoyltransferase, EC 2.1.3.2
   L-Aspartate + Carbamoyl phosphate -> N-Carbamoyl-L-aspartate + H+ + Phosphate  (cytosol)
   Genes: WP_085869808.1

10. Dihydroorotase, EC 3.5.2.3
   (S)-Dihydroorotate + H2O <-> N-Carbamoyl-L-aspartate + H+  (cytosol)
   Genes: WP_085867464.1 or WP_085868269.1 or WP_085869805.1

11. CTP synthase (glutamine), EC 6.3.4.2
   ATP + L-Glutamine + H2O + UTP -> ADP + CTP + L-Glutamate + 2 H+ + Phosphate  (cytosol)
   Genes: WP_085867085.1

12. Dihydoorotic acid dehydrogenase  irreversible, EC 1.3.99.11
   (S)-Dihydroorotate + O2 -> Hydrogen peroxide + Orotate  (cytosol)

13. Orotate phosphoribosyltransferase, EC 2.4.2.10
   Orotidine 5'-phosphate + Diphosphate <-> Orotate + 5-Phospho-alpha-D-ribose 1-diphosphate  (cytosol)
   Genes: WP_085867463.1

14. Glutamine phosphoribosyldiphosphate amidotransferase, EC 2.4.2.14
   L-Glutamine + H2O + 5-Phospho-alpha-D-ribose 1-diphosphate -> L-Glutamate + Diphosphate + 5-Phospho-beta-D-ribosylamine  (cytosol)
   Genes: WP_085868687.1

15. Phosphoribosylglycinamide synthase, EC 6.3.4.13
   ATP + Glycine + 5-Phospho-beta-D-ribosylamine <-> ADP + N1-(5-Phospho-D-ribosyl)glycinamide + H+ + Phosphate  (cytosol)
   Genes: WP_085866765.1 or WP_085867737.1

16. IMP dehydrogenase, EC 1.1.1.205
   H2O + IMP + NAD+ -> H+ + NADH + Xanthosine 5'-phosphate  (cytosol)
   Genes: WP_085866650.1 or WP_085866720.1 or WP_085868735.1

17. GMP synthase, EC 6.3.5.2
   ATP + Ammonium + Xanthosine 5'-phosphate -> AMP + GMP + 2 H+ + Diphosphate  (cytosol)
   Genes: WP_085868396.1

18. GMP synthase, EC 6.3.5.2
   ATP + L-Glutamine + H2O + Xanthosine 5'-phosphate -> AMP + L-Glutamate + GMP + 2 H+ + Diphosphate  (cytosol)
   Genes: WP_085867216.1 or WP_085868396.1

19. Orotidine-5'-phosphate decarboxylase, EC 4.1.1.23
   H+ + Orotidine 5'-phosphate -> CO2 + UMP  (cytosol)
   Genes: WP_085868770.1

20. Phosphoribosylaminoimidazolesuccinocarboxamide synthase, EC 6.3.2.6
   5-amino-1-(5-phospho-D-ribosyl)imidazole-4-carboxylate + L-Aspartate + ATP -> (S)-2-[5-Amino-1-(5-phospho-D-ribosyl)imidazole-4-carboxamido]succinate + ADP + H+ + Phosphate  (cytosol)
   Genes: WP_085867512.1

Subsystem: Purine and Pyrimidine Biosynthesis